Plasma lipoprotein assembly

Organism: Mus musculus
Source: Reactome R-MMU-8963898; GO: plasma lipoprotein particle assembly (GO:0034377)

Inferred computationally, by protein orthology, from the curated human pathway; names of forms and residue numbers follow that pathway's proteins.

Parent pathway: Lipoprotein metabolism
Sub-pathways:
- Chylomicron assembly
- HDL assembly
- VLDL assembly

References, PMID: 2193819

Participating genes (sub-pathways included) (18): A2m, Abca1, Apoa1, Apoa2, Apoa4, Apob, Apoc1, Apoc2, Apoc3, Apoc4, Apoe, Bmp1, Mttp, P4hb, Prkaca, Prkacb, Sar1b, Zdhhc8